Glutamate metabolism in Pseudacidovorax intermedius NS331
Subsystem of EMBL GEMs Pseudacidovorax intermedius NS331, a genome-scale metabolic model of Pseudacidovorax intermedius NS331. It holds 6 reactions and 7 genes.
The model file names no subsystems; reactions are grouped by the subsystem or pathway that their identifiers have in BiGG, VMH, KEGG or MetaCyc, so a group may be only a fragment of its pathway.

- L-Glutamine + H2O -> L-Glutamate + Ammonium in the periplasm. Glutaminase (EC 6.3.5.5), encoded by WP_058641577.1.
- ATP + L-Glutamate + Ammonium -> ADP + L-Glutamine + H+ + Phosphate in the cytosol. Glutamine synthetase (EC 6.3.1.2), encoded by WP_058641462.1.
- L-Glutamine + H2O -> L-Glutamate + Ammonium in the cytosol. Glutaminase (EC 6.3.5.5), encoded by WP_058641577.1 or WP_058642292.1 or WP_058642760.1.
- L-Glutamate + H2O + NAD+ -> 2-Oxoglutarate + H+ + NADH + Ammonium in the cytosol. Glutamate dehydrogenase  NAD (EC 1.4.1.4), encoded by WP_058640502.1.
- L-Glutamate + H2O + NADP+ <-> 2-Oxoglutarate + H+ + NADPH + Ammonium in the cytosol. Glutamate dehydrogenase (NADP) (EC 1.4.1.4), encoded by WP_058640502.1.
- 2-Oxoglutarate + L-Glutamine + H+ + NADPH -> 2 L-Glutamate + NADP+ in the cytosol. Glutamate synthase (NADPH) (EC 1.4.1.13), encoded by WP_058640444.1 and WP_058640445.1.

Genes: WP_058641462.1, WP_058640502.1, WP_058641577.1, WP_058642292.1, WP_058642760.1, WP_058640444.1, WP_058640445.1